Lipoprotein biosynthesis (signal peptide cleavage) in Vespertiliibacter pulmonis

Class: Protein modification. Proteins placed by automatic annotation (unreviewed entries).

Other members. Genes: lspA (EDC46_1201, A0A3N4VKW0)
